A KEGG organism pathway
Organism: Kosakonia oryzae (Prokaryotes > Bacteria > Enterobacteria > Kosakonia)
The steps and any description are KEGG's general ones. This genome's genes are matched to them by orthology.

Genes
- recJ (AWR26_04180): single-stranded-DNA-specific exonuclease RecJ [K07462; EC 3.1.-.-]
- ssb1 (AWR26_23635): single-stranded DNA-binding protein SSB1 [K03111]
- recF (AWR26_00015): DNA replication/repair protein RecF [K03629]
- recO (AWR26_06600): DNA repair protein RecO [K03584]
- recR (AWR26_18995): recombination protein RecR [K06187]
- recA (AWR26_05545): recombinase RecA [K03553]
- polA (AWR26_24370): DNA polymerase I [K02335; EC 2.7.7.7]
- ruvA (AWR26_10315): Holliday junction branch migration protein RuvA [K03550]
- ruvB (AWR26_10320): Holliday junction branch migration DNA helicase RuvB [K03551; EC 5.6.2.4]
- ruvC (AWR26_10300): crossover junction endodeoxyribonuclease RuvC [K01159; EC 3.1.21.10]
- recG (AWR26_00415): ATP-dependent DNA helicase RecG [K03655; EC 5.6.2.4]
- recB (AWR26_04655): exodeoxyribonuclease V subunit beta [K03582; EC 3.1.11.5]
- recC (AWR26_04645): exodeoxyribonuclease V subunit gamma [K03583; EC 3.1.11.5]
- recD (AWR26_04660): exodeoxyribonuclease V subunit alpha [K03581; EC 3.1.11.5]
- dnaE (AWR26_20600): DNA polymerase III subunit alpha [K02337; EC 2.7.7.7]
- dnaN (AWR26_00010): DNA polymerase III subunit beta [K02338; EC 2.7.7.7]
- dnaX (AWR26_19005): DNA polymerase III subunit gamma/tau [K02343; EC 2.7.7.7]
- holA (AWR26_17860): DNA polymerase III subunit delta [K02340; EC 2.7.7.7]
- holB (AWR26_15445): DNA polymerase III subunit delta' [K02341; EC 2.7.7.7]
- dnaQ (AWR26_20430): DNA polymerase III subunit epsilon [K02342; EC 2.7.7.7]
- AWR26_10405: DNA polymerase III subunit theta [K02345; EC 2.7.7.7]
- holC (AWR26_22370): DNA polymerase III subunit chi [K02339; EC 2.7.7.7]
- AWR26_21525: DNA polymerase III subunit psi [K02344; EC 2.7.7.7]
- priA (AWR26_25610): primosomal protein N' [K04066; EC 5.6.2.4]
- priB (AWR26_22755): primosomal replication protein N [K02686]
- priC (AWR26_19020): primosomal replication protein N'' [K04067]
- dnaT (AWR26_21610): primosomal protein DnaT [K02317]

Name of this pathway: Homologous recombination - Kosakonia oryzae
KEGG pathway kor03440
Class: Genetic Information Processing > Replication and repair

Homologous recombination (HR) is essential for the accurate repair of DNA double-strand breaks (DSBs), potentially lethal lesions. HR takes place in the late S-G2 phase of the cell cycle and involves the generation of a single-stranded region of DNA, followed by strand invasion, formation of a Holliday junction, DNA synthesis using the intact strand as a template, branch migration and resolution. It is investigated that RecA/Rad51 family proteins play a central role. The breast cancer susceptibility protein Brca2 and the RecQ helicase BLM (Bloom syndrome mutated) are tumor suppressors that maintain genome integrity, at least in part, through HR.
